DUMP biosynthesis in Corynebacterium kalinowskii

Class: Pyrimidine metabolism. Proteins placed by automatic annotation (unreviewed entries).

Sub-pathway: dUMP from dCTP
Step 1 of 1: dCTP deaminase (dUMP-forming) (EC 3.5.4.30). Genes: dcd (CKALI_01310, A0A6B8VN19)
  dCTP + 2 H2O = dUMP + NH4(+) + diphosphate [RHEA:19205]

Sub-pathway: dUMP from dCTP (dUTP route)
Step 2 of 2: dUTP diphosphatase (EC 3.6.1.23). Genes: dut (CKALI_06595, A0A6B8VQP5)
  dUTP + H2O = dUMP + diphosphate + H(+) [RHEA:10248]
